# Glycerophospholipid metabolism - Bartonella bacilliformis
KEGG pathway bbk00564
Organism: Bartonella bacilliformis (Prokaryotes > Bacteria > Alphaproteobacteria > Bartonella)
Genes are placed on KEGG's reference pathway by orthology. The organism may not use every step.
Class: Metabolism > Lipid metabolism

## Phosphatidylethanolamine (PE) biosynthesis, PA => PS => PE (module M00093, complete in this genome)
1) Phosphatidate => CDP-diacylglycerol. CTP + Phosphatidate <=> Diphosphate + CDP-diacylglycerol (R01799, EC 2.7.7.41). Catalysed by phosphatidate cytidylyltransferase: cdsA (BARBAKC583_0587).
2) CDP-diacylglycerol => Phosphatidylserine. CDP-diacylglycerol + L-Serine <=> CMP + Phosphatidylserine (R01800, EC 2.7.8.8). Catalysed by CDP-diacylglycerol---serine O-phosphatidyltransferase: pssA (BARBAKC583_0484).
3) Phosphatidylserine => Phosphatidylethanolamine. Phosphatidylserine <=> Phosphatidylethanolamine + CO2 (R02055, EC 4.1.1.65). Catalysed by phosphatidylserine decarboxylase: psd (BARBAKC583_0483).

## Further reactions
- sn-Glycero-3-phosphocholine => sn-Glycerol 3-phosphate + Choline. sn-Glycero-3-phosphocholine + H2O <=> Choline + sn-Glycerol 3-phosphate (R01030, EC 3.1.4.46). Catalysed by glycerophosphoryl diester phosphodiesterase: BARBAKC583_0345.
- sn-Glycerol 3-phosphate <=> Glycerone phosphate. sn-Glycerol 3-phosphate + NAD+ <=> Glycerone phosphate + NADH + H+ (R00842, EC 1.1.1.94). Catalysed by glycerol-3-phosphate dehydrogenase (NAD(P)+): gpsA (BARBAKC583_1191).
- 1-Acyl-sn-glycerol 3-phosphate => Phosphatidate. Phosphatidate + CoA <=> 1-Acyl-sn-glycerol 3-phosphate + Acyl-CoA (R02241, EC 2.3.1.51). Catalysed by 1-acyl-sn-glycerol-3-phosphate acyltransferase: BARBAKC583_0043.
- sn-Glycerol 3-phosphate <=> Glycerone phosphate. sn-Glycerol 3-phosphate + NADP+ <=> Glycerone phosphate + NADPH + H+ (R00844, EC 1.1.1.94). Catalysed by glycerol-3-phosphate dehydrogenase (NAD(P)+): gpsA.
- sn-Glycerol 3-phosphate => 1-Acyl-sn-glycerol 3-phosphate. Acyl phosphate + sn-Glycerol 3-phosphate <=> 1-Acyl-sn-glycerol 3-phosphate + Orthophosphate (R12241, EC 2.3.1.275). Catalysed by acyl phosphate:glycerol-3-phosphate acyltransferase: BARBAKC583_0841.
- sn-Glycero-3-phosphoethanolamine => Ethanolamine + sn-Glycerol 3-phosphate. sn-Glycero-3-phosphoethanolamine + H2O <=> Ethanolamine + sn-Glycerol 3-phosphate (R01470, EC 3.1.4.46). Catalysed by glycerophosphoryl diester phosphodiesterase: BARBAKC583_0345.
- CDP-diacylglycerol => Phosphatidylglycerophosphate. CDP-diacylglycerol + sn-Glycerol 3-phosphate <=> CMP + Phosphatidylglycerophosphate (R01801, EC 2.7.8.5). Catalysed by CDP-diacylglycerol---glycerol-3-phosphate 3-phosphatidyltransferase: pgsA (BARBAKC583_0515).
- CDP-diacylglycerol => Phosphatidylcholine. CDP-diacylglycerol + Choline <=> CMP + Phosphatidylcholine (R05794, EC 2.7.8.24). Catalysed by phosphatidylcholine synthase: pcs (BARBAKC583_0817).

## Modules complete in this genome
- Phosphatidylethanolamine (PE) biosynthesis, PA => PS => PE (M00093)
